Cell cycle organisation > germline development > male germ cell division > transcription factor (DUO1)
Glycine max, MapMan bin assignment (PLAZA 5.0)

Identifier: 13.7.1.1
Parent bin: Cell cycle organisation > germline development > male germ cell division

Genes assigned to this bin (3):
- Glyma.07G110700
- LOC100805384 (transcription factor DUO1)
- LOC100793689 (probable transcription factor MYB58)
